Pathway: Pyruvate metabolism - Neisseria animaloris
KEGG pathway nani00620
Organism: Neisseria animaloris (Prokaryotes > Bacteria > Betaproteobacteria > Neisseria)
The steps and any description are KEGG's general ones. This genome's genes are matched to them by orthology.
Class: Metabolism > Carbohydrate metabolism

## Pyruvate oxidation, pyruvate => acetyl-CoA (module M00307, complete in this genome)
Step 1: Pyruvate + Thiamin diphosphate => 2-(alpha-Hydroxyethyl)thiamine diphosphate. Pyruvate + Thiamin diphosphate <=> 2-(alpha-Hydroxyethyl)thiamine diphosphate + CO2 (R00014, EC 1.2.4.1). Catalysed by pyruvate dehydrogenase E1 component: aceE (NCTC12227_01093).
Step 2: 2-(alpha-Hydroxyethyl)thiamine diphosphate + Enzyme N6-(lipoyl)lysine <=> [Dihydrolipoyllysine-residue acetyltransferase] S-acetyldihydrolipoyllysine + Thiamin diphosphate (R03270, EC 1.2.4.1). Catalysed by pyruvate dehydrogenase E1 component: aceE.
Step 3: [Dihydrolipoyllysine-residue acetyltransferase] S-acetyldihydrolipoyllysine <=> Acetyl-CoA + Enzyme N6-(dihydrolipoyl)lysine. Acetyl-CoA + Enzyme N6-(dihydrolipoyl)lysine <=> CoA + [Dihydrolipoyllysine-residue acetyltransferase] S-acetyldihydrolipoyllysine (R02569, EC 2.3.1.12). Catalysed by pyruvate dehydrogenase E2 component (dihydrolipoyllysine-residue acetyltransferase): aceF (NCTC12227_01092).
  Alternative to steps 1-3: Pyruvate => Acetyl-CoA. Pyruvate + CoA + NAD+ <=> Acetyl-CoA + CO2 + NADH + H+ (R00209, EC 1.2.1.104). Catalysed by pyruvate dehydrogenase E1 component: aceE; dihydrolipoyl dehydrogenase: pdhD (NCTC12227_00201), lpd (NCTC12227_01059), lpdA (NCTC12227_01091); pyruvate dehydrogenase E2 component (dihydrolipoyllysine-residue acetyltransferase): aceF.
Step 4: Enzyme N6-(dihydrolipoyl)lysine <=> Enzyme N6-(lipoyl)lysine. Enzyme N6-(dihydrolipoyl)lysine + NAD+ <=> Enzyme N6-(lipoyl)lysine + NADH + H+ (R07618, EC 1.8.1.4). Catalysed by dihydrolipoyl dehydrogenase: pdhD, lpd, lpdA.

## Phosphate acetyltransferase-acetate kinase pathway, acetyl-CoA => acetate (module M00579, complete in this genome)
Step 1: Acetyl-CoA <=> Acetyl phosphate. Acetyl-CoA + Orthophosphate <=> CoA + Acetyl phosphate (R00230, EC 2.3.1.8). Catalysed by phosphate acetyltransferase: pta (NCTC12227_00190).
Step 2: Acetyl phosphate <=> Acetate. ATP + Acetate <=> ADP + Acetyl phosphate (R00315, EC 2.7.2.1). Catalysed by acetate kinase: ackA (NCTC12227_00735).

## CAM (Crassulacean acid metabolism), dark (module M00168, complete in this genome)
Step 1: Phosphoenolpyruvate + CO2 => Oxaloacetate. Orthophosphate + Oxaloacetate <=> H2O + Phosphoenolpyruvate + CO2 (R00345, EC 4.1.1.31). Catalysed by phosphoenolpyruvate carboxylase: ppc (NCTC12227_00288).
Step 2: Oxaloacetate <=> (S)-Malate. (S)-Malate + NAD+ <=> Oxaloacetate + NADH + H+ (R00342, EC 1.1.1.37). Catalysed by malate dehydrogenase: mdh (NCTC12227_01070).

## Further reactions
  (S)-Malate <=> Pyruvate + CO2. (S)-Malate + NADP+ <=> Pyruvate + CO2 + NADPH + H+ (R00216, EC 1.1.1.40). Catalysed by malate dehydrogenase (oxaloacetate-decarboxylating)(NADP+): maeB (NCTC12227_00501).
  Pyruvate <=> Phosphoenolpyruvate. ATP + Pyruvate + H2O <=> AMP + Phosphoenolpyruvate + Orthophosphate (R00199, EC 2.7.9.2). Catalysed by pyruvate, water dikinase: ppsA (NCTC12227_01439).
  Phosphoenolpyruvate => Pyruvate. ATP + Pyruvate <=> ADP + Phosphoenolpyruvate (R00200, EC 2.7.1.40). Catalysed by pyruvate kinase: pykA (NCTC12227_02045).
  Acetyl-CoA + Formate <=> Pyruvate. Acetyl-CoA + Formate <=> CoA + Pyruvate (R00212, EC 2.3.1.54). Catalysed by formate C-acetyltransferase: pflB (NCTC12227_01358).
  Acetyl-CoA => Acetoacetyl-CoA. 2 Acetyl-CoA <=> CoA + Acetoacetyl-CoA (R00238, EC 2.3.1.9). Catalysed by acetyl-CoA C-acetyltransferase: thlA (NCTC12227_01490).
  Acetyl-CoA => (S)-Malate. (S)-Malate + CoA <=> Acetyl-CoA + H2O + Glyoxylate (R00472, EC 2.3.3.9). Catalysed by malate synthase: glcB (NCTC12227_01283).
  Acetyl-CoA => Malonyl-CoA. ATP + Acetyl-CoA + HCO3- <=> ADP + Orthophosphate + Malonyl-CoA (R00742, EC 6.4.1.2). Catalysed by acetyl-CoA carboxylase, biotin carboxylase subunit: accC (NCTC12227_01690); acetyl-CoA carboxylase carboxyl transferase subunit alpha: accA (NCTC12227_00907); acetyl-CoA carboxylase carboxyl transferase subunit beta: accD (NCTC12227_01267); acetyl-CoA carboxylase biotin carboxyl carrier protein: accB (NCTC12227_01689).
  Acetyl-CoA => alpha-Isopropylmalate. alpha-Isopropylmalate + CoA <=> Acetyl-CoA + 3-Methyl-2-oxobutanoic acid + H2O (R01213, EC 2.3.3.13). Catalysed by 2-isopropylmalate synthase: leuA (NCTC12227_01521).
  Pyruvate <=> (R)-Lactate. (R)-Lactate + Quinone <=> Pyruvate + Hydroquinone (R11591, EC 1.1.5.12). Catalysed by D-lactate dehydrogenase (quinone): dld (NCTC12227_00468).
  (R)-Lactate <=> Pyruvate. (R)-Lactate + NAD+ <=> Pyruvate + NADH + H+ (R00704, EC 1.1.1.28). Catalysed by D-lactate dehydrogenase (quinone): dld.
  Phosphoenolpyruvate => Pyruvate. Nucleoside triphosphate + Pyruvate <=> NDP + Phosphoenolpyruvate (R02320, EC 2.7.1.40). Catalysed by pyruvate kinase: pykA.
  (S)-Malate <=> Fumarate. (S)-Malate <=> Fumarate + H2O (R01082, EC 4.2.1.2). Catalysed by fumarate hydratase, class I: fumA (NCTC12227_01733).
  Fumarate => Succinate. Quinone + Succinate <=> Hydroquinone + Fumarate (R02164, EC 1.3.5.1). Catalysed by succinate dehydrogenase flavoprotein subunit: sdhA_1 (NCTC12227_00799); succinate dehydrogenase iron-sulfur subunit: sdhB_1 (NCTC12227_00798); succinate dehydrogenase subunit C: frdC (NCTC12227_00797); succinate dehydrogenase subunit D: frdD (NCTC12227_00796).
  (S)-Lactate => Pyruvate. (S)-Lactate + 2 Ferricytochrome c <=> Pyruvate + 2 Ferrocytochrome c + 2 H+ (R00196, EC 1.1.2.3). Catalysed by L-lactate dehydrogenase (cytochrome): lldA (NCTC12227_00852).
  Ethanol <=> Acetaldehyde. Ethanol + NADP+ <=> Acetaldehyde + NADPH + H+ (R00746, EC 1.1.1.2). Catalysed by alcohol/geraniol dehydrogenase (NADP+): adhA_2 (NCTC12227_00525).
  Acetaldehyde <=> Acetyl-CoA. Acetaldehyde + CoA + NAD+ <=> Acetyl-CoA + NADH + H+ (R00228, EC 1.2.1.10). Catalysed by acetaldehyde dehydrogenase / alcohol dehydrogenase: aldA_2 (NCTC12227_01419).
  Acetaldehyde <=> Acetate. Acetaldehyde + NAD+ + H2O <=> Acetate + NADH + H+ (R00710, EC 1.2.1.3). Catalysed by aldehyde dehydrogenase (NAD+): aldA_1 (NCTC12227_01222).
  Ethanol <=> Acetaldehyde. Ethanol + NAD+ <=> Acetaldehyde + NADH + H+ (R00754, EC 1.1.1.1). Catalysed by S-(hydroxymethyl)glutathione dehydrogenase / alcohol dehydrogenase: adhC (NCTC12227_00838); acetaldehyde dehydrogenase / alcohol dehydrogenase: aldA_2; alcohol dehydrogenase, propanol-preferring: adhA_1 (NCTC12227_00008); alcohol dehydrogenase: adhB_2 (NCTC12227_01437).
  (R)-S-Lactoylglutathione => (R)-Lactate. (R)-S-Lactoylglutathione + H2O <=> Glutathione + (R)-Lactate (R01736, EC 3.1.2.6). Catalysed by hydroxyacylglutathione hydrolase: NCTC12227_00179, golB (NCTC12227_00714).
  Methylglyoxal => (R)-Lactate. (R)-Lactate <=> Methylglyoxal + H2O (R09796, EC 4.2.1.130). Catalysed by D-lactate dehydratase / protein deglycase: hchA (NCTC12227_01155).
  (R)-S-Lactoylglutathione <=> Methylglyoxal. (R)-S-Lactoylglutathione <=> Glutathione + Methylglyoxal (R02530, EC 4.4.1.5). Catalysed by lactoylglutathione lyase: gloA (NCTC12227_00531).
  Ethanol => Acetaldehyde. Ethanol + Ubiquinone <=> Acetaldehyde + Ubiquinol (R09479, EC 1.1.5.5). Catalysed by alcohol dehydrogenase (quinone), cytochrome c subunit: adhB_1 (NCTC12227_01125).

## Modules complete in this genome
  Phosphate acetyltransferase-acetate kinase pathway, acetyl-CoA => acetate (M00579)
  CAM (Crassulacean acid metabolism), dark (M00168)
  Pyruvate oxidation, pyruvate => acetyl-CoA (M00307)
